External stimuli response > symbiont > symbiosis signalling pathway > LysM receptor kinase (NFR1/LYK3)
Brassica oleracea, MapMan bin assignment (PLAZA 5.0)

Identifier: 26.10.1.1
Parent bin: External stimuli response > symbiont > symbiosis signalling pathway

Genes assigned to this bin (2):
- BolC4t27783H
- BolC4t26870H
